Glycogen biosynthesis in Chryseobacterium artocarpi

Class: Glycan biosynthesis. Proteins placed by automatic annotation (unreviewed entries).

Member: starch synthase (EC 2.4.1.21). Genes: glgA (BBI01_07375, A0A1B8ZK53)
  [(1->4)-alpha-D-glucosyl](n) + ADP-alpha-D-glucose = [(1->4)-alpha-D-glucosyl](n+1) + ADP + H(+) [RHEA:18189]
Other members. Genes: glgB (BBI01_07370, A0A1B8ZKB3)
